Organism: Petunia axillaris
Source: MapMan bin assignment (PLAZA 5.0)

Genes assigned to this bin (1):
- Peaxi162Scf00360g00056

MapMan bin: Protein homeostasis > proteolysis > metallopeptidase activities > carboxypeptidase activities > M14-class carboxypeptidase (SOL)
Identifier: 19.4.5.7.2
Parent bin: Protein homeostasis > proteolysis > metallopeptidase activities > carboxypeptidase activities
